Nicotinate and nicotinamide metabolism in Streptomyces sudanensis
Subsystem of 436397.5 (emmamglass/ProbioticsAndWomensHealth), a genome-scale metabolic model of Streptomyces sudanensis. It holds 18 reactions and 27 genes.
The model file names no subsystems; reactions are grouped by the subsystem or pathway that their identifiers have in BiGG, VMH, KEGG or MetaCyc, so a group may be only a fragment of its pathway.
The model names genes by KEGG entries, such as srn:A4G23_03801. These are probably homologs, not this organism's own genes.

1. NAD diphosphatase, EC 3.6.1.22, 3.6.1.9
   H2O + NAD => AMP + 2 H+ + Nicotinamide ribonucleotide  (cytosol)
   Genes: srn:A4G23_03801 or brx:BH708_00075 or mpa:MAP_3299c or drc:G0Q07_12240 or mhyd:GTQ55_07660 or mtem:GCE86_24570

2. Nicotinamide ribonucleotide phosphohydrolase, EC 3.1.3.5
   Nicotinamide ribonucleotide + H2O <=> N-Ribosylnicotinamide + Phosphate  (cytosol)
   Genes: bih:BIP78_1623 or srn:A4G23_02539 or aja:AJAP_41355 or saal:L336_0365 or hyz:AXW84_09090

3. N-Ribosylnicotinamide:orthophosphate ribosyltransferase, EC 2.4.2.1
   Phosphate + N-Ribosylnicotinamide <=> Nicotinamide + H+ + Ribose 1-phosphate  (cytosol)
   Genes: srn:A4G23_03604

4. Nicotinate D-ribonucleoside:orthophosphate ribosyltransferase, EC 2.4.2.1
   Nicotinate D-ribonucleoside + Phosphate <=> H+ + Niacin + Ribose 1-phosphate  (cytosol)
   Genes: srn:A4G23_03604

5. nicotinate:NADP+ 6-oxidoreductase (hydroxylating), EC 1.17.1.5
   Niacin + H2O + NADP <=> 6-Hydroxynicotinate + NADPH + H+  (cytosol)
   Genes: dti:Desti_0416 or dor:Desor_1381

6. Nicotinate Phosphoribosyltransferase, EC 2.4.2.11
   PPi + Nicotinate ribonucleotide <=> PRPP + Niacin  (cytosol)
   Genes: srn:A4G23_01937

7. Atp:Nicotinamide-Nucleotide Adenylyltransferase, Nucleus, EC 2.7.7.1, 2.7.7.18
   ATP + Nicotinamide ribonucleotide <=> NAD + PPi  (cytosol)
   Genes: mul:MUL_3692 or xcc:XCC3446 or srn:A4G23_01649 or dfc:DFI_12590

8. Nicotinamide-D-ribonucleotide amidohydrolase, EC 3.5.1.42
   H2O + Nicotinamide ribonucleotide <=> NH3 + Nicotinate ribonucleotide  (cytosol)
   Genes: srn:A4G23_04271

9. Nicotinate D-ribonucleotide phosphohydrolase, EC 3.1.3.5
   Nicotinate ribonucleotide + H2O => Nicotinate D-ribonucleoside + Phosphate  (cytosol)
   Genes: bih:BIP78_1623 or srn:A4G23_02539 or aja:AJAP_41355 or saal:L336_0365 or hyz:AXW84_09090

10. Atp:Nicotinamide-Nucleotide Adenylyltransferase, Nucleus, EC 2.7.7.1, 2.7.7.18
   ATP + Nicotinate ribonucleotide => Deamido-NAD + PPi  (cytosol)
   Genes: mul:MUL_3692 or xcc:XCC3446 or srn:A4G23_01649 or dfc:DFI_12590

11. Deamino-NAD+ nucleotidohydrolase, EC 3.6.1.22, 3.6.1.9
   H2O + Deamido-NAD <=> AMP + 2 H+ + Nicotinate ribonucleotide  (cytosol)
   Genes: srn:A4G23_03801 or brx:BH708_00075 or mpa:MAP_3299c or drc:G0Q07_12240 or mhyd:GTQ55_07660 or mtem:GCE86_24570

12. Nad(+) Synthetase, EC 6.3.1.5, 6.3.5.1
   ATP + NH3 + Deamido-NAD => NAD + PPi + AMP + 2 H+  (cytosol)
   Genes: srn:A4G23_05345

13. N-Formylmaleamic Acid Amidohydrolase, EC 3.5.1.106
   N-Formyl maleamic acid + H2O <=> Maleamate + Formate + H+  (cytosol)
   Genes: phh:AFB00_17885

14. L-aspartate:NADP+ oxidoreductase (deaminating), EC 1.4.1.21
   NADP + L-Aspartate <=> NADPH + H+ + Iminoaspartate  (cytosol)
   Genes: ldn:H9L06_04415

15. Quinolinate Synthase, EC 2.5.1.72
   Glycerone-phosphate + Iminoaspartate => Quinolinate + 2 H2O + Phosphate + H+  (cytosol)
   Genes: saga:M5M_19155 or srn:A4G23_01346

16. L-aspartate:NAD+ oxidoreductase (deaminating), EC 1.4.1.21
   NAD + L-Aspartate <=> NADH + H+ + Iminoaspartate  (cytosol)
   Genes: ldn:H9L06_04415

17. L-Aspartate Oxidase, EC 1.4.3.16
   O2 + L-Aspartate => H2O2 + Iminoaspartate  (cytosol)
   Genes: srn:A4G23_03124

18. Rxnbwi-19.X, EC 2.7.1.23
   ATP + NAD <=> NADP + ADP + H+  (cytosol)
   Genes: srn:A4G23_01009

Genes: bih:BIP78_1623, srn:A4G23_02539, aja:AJAP_41355, saal:L336_0365, hyz:AXW84_09090, dti:Desti_0416, dor:Desor_1381, saga:M5M_19155, srn:A4G23_01346, mul:MUL_3692, xcc:XCC3446, srn:A4G23_01649, dfc:DFI_12590, srn:A4G23_03801, brx:BH708_00075, mpa:MAP_3299c, drc:G0Q07_12240, mhyd:GTQ55_07660, mtem:GCE86_24570, srn:A4G23_04271, phh:AFB00_17885, ldn:H9L06_04415, srn:A4G23_03124, srn:A4G23_05345, srn:A4G23_01009, srn:A4G23_03604, srn:A4G23_01937